CDP-diacylglycerol biosynthesis in Barnesiella viscericola DSM 18177

Class: Phospholipid metabolism. Proteins placed by automatic annotation (unreviewed entries).

Sub-pathway: CDP-diacylglycerol from sn-glycerol 3-phosphate
Step 3 of 3: phosphatidate cytidylyltransferase (EC 2.7.7.41). Genes: BARVI_10770 (W0EVR4)
  a 1,2-diacyl-sn-glycero-3-phosphate + CTP + H(+) = a CDP-1,2-diacyl-sn-glycerol + diphosphate [RHEA:16229]
